Aromatic Compounds Degradation, B Ketoadipate pathway in Marinobacter subterrani JG233
Subsystem of EMBL GEMs Marinobacter subterrani JG233, a genome-scale metabolic model of Marinobacter subterrani JG233. It holds 7 reactions and 8 genes.
The model file names no subsystems; reactions are grouped by the subsystem or pathway that their identifiers have in BiGG, VMH, KEGG or MetaCyc, so a group may be only a fragment of its pathway.

1. Benzoate 1,2-dioxygenase (BZ12DOX), EC 1.14.12.10
   H+ + NADH + O2 + Benzoate → NAD+ + Cis-1,2-Dihydroxycyclohexa-3,5-diene-1-carboxylate  (cytosol)
   Genes: (WP_048497500.1 and WP_048497501.1) or (WP_048497499.1 and WP_048497500.1 and WP_048497501.1)

2. 1,2-dihydrodihydroxybenzoate dehydrogenase (BZDIOLDH), EC 1.3.1.25
   NAD+ + Cis-1,2-Dihydroxycyclohexa-3,5-diene-1-carboxylate → CO2 + NADH + Catechol  (cytosol)
   Genes: WP_048497502.1

3. Catechol 1,2-dioxygenase; (CATDOX), EC 1.13.11.1
   O2 + Catechol → 2 H+ + Cis,cis-Muconate  (cytosol)
   Genes: WP_048497498.1

4. Muconate cycloisomerase (MUCCYCI), EC 5.5.1.1
   H+ + Cis,cis-Muconate ⇌ Mucolactone  (cytosol)
   Genes: WP_048497496.1

5. Mucolactone isomerase (MUCLI), EC 5.3.3.4
   Mucolactone ⇌ 5-Oxo-4,5-dihydrofuran-2-acetate  (cytosol)
   Genes: WP_048497497.1

6. 3-oxoadipate enol-lactone hydrolase (OXOAEL), EC 3.1.1.24
   H2O + 5-Oxo-4,5-dihydrofuran-2-acetate → H+ + 3-Oxoadipate  (cytosol)
   Genes: WP_048497490.1

7. 3-oxoadipate CoA-transferase (3OADPCOAT), EC 2.8.3.6
   Succinyl-CoA + 3-Oxoadipate → 3-Oxoadipyl-CoA + Succinate  (cytosol)